# Cell cycle organisation > mitosis and meiosis > meiotic recombination > meiotic crossover > class I interference-sensitive crossover pathway

Organism: Durio zibethinus
Source: MapMan bin assignment (PLAZA 5.0)

Cell cycle organisation > mitosis and meiosis > meiotic recombination > meiotic crossover > class I interference-sensitive crossover pathway > DNA helicase (RCK/MER3) (1):
- Duzib147G1237

Cell cycle organisation > mitosis and meiosis > meiotic recombination > meiotic crossover > class I interference-sensitive crossover pathway > MSH4-MSH5 Holliday junction stabilizing heterodimer (2):
- Duzib068G0290
- Duzib213G0327

Cell cycle organisation > mitosis and meiosis > meiotic recombination > meiotic crossover > class I interference-sensitive crossover pathway > transverse filament protein of synaptonemal complex (ZYP1/ZIP1) (1):
Duzib093G1287

Cell cycle organisation > mitosis and meiosis > meiotic recombination > meiotic crossover > class I interference-sensitive crossover pathway > SHOC1-PTD heterodimer (2):
- Duzib213G0772
- Duzib068G1336

Cell cycle organisation > mitosis and meiosis > meiotic recombination > meiotic crossover > class I interference-sensitive crossover pathway > accessory protein (SPO22/ZIP4) (1):
- Duzib133G0915

Cell cycle organisation > mitosis and meiosis > meiotic recombination > meiotic crossover > class I interference-sensitive crossover pathway > double Holliday junction resolving protein (MLH3) (1):
Duzib147G1448

Cell cycle organisation > mitosis and meiosis > meiotic recombination > meiotic crossover > class I interference-sensitive crossover pathway > pachytene checkpoint protein (PCH2/CRC1) (1):
- Duzib205G1716

Cell cycle organisation > mitosis and meiosis > meiotic recombination > meiotic crossover > class I interference-sensitive crossover pathway > accessory protein (HEI10/ZIP3) (1):
Duzib213G0278

Cell cycle organisation > mitosis and meiosis > meiotic recombination > meiotic crossover > class I interference-sensitive crossover pathway > accessory protein (BVF1) (1):
- Duzib138G1282

Identifier: 13.3.5.5.1
Parent bin: Cell cycle organisation > mitosis and meiosis > meiotic recombination > meiotic crossover
Child terms with annotated genes: Cell cycle organisation > mitosis and meiosis > meiotic recombination > meiotic crossover > class I interference-sensitive crossover pathway > DNA helicase (RCK/MER3) (1); Cell cycle organisation > mitosis and meiosis > meiotic recombination > meiotic crossover > class I interference-sensitive crossover pathway > MSH4-MSH5 Holliday junction stabilizing heterodimer (2); Cell cycle organisation > mitosis and meiosis > meiotic recombination > meiotic crossover > class I interference-sensitive crossover pathway > transverse filament protein of synaptonemal complex (ZYP1/ZIP1) (1); Cell cycle organisation > mitosis and meiosis > meiotic recombination > meiotic crossover > class I interference-sensitive crossover pathway > SHOC1-PTD heterodimer (2); Cell cycle organisation > mitosis and meiosis > meiotic recombination > meiotic crossover > class I interference-sensitive crossover pathway > accessory protein (SPO22/ZIP4) (1); Cell cycle organisation > mitosis and meiosis > meiotic recombination > meiotic crossover > class I interference-sensitive crossover pathway > double Holliday junction resolving protein (MLH3) (1); Cell cycle organisation > mitosis and meiosis > meiotic recombination > meiotic crossover > class I interference-sensitive crossover pathway > pachytene checkpoint protein (PCH2/CRC1) (1); Cell cycle organisation > mitosis and meiosis > meiotic recombination > meiotic crossover > class I interference-sensitive crossover pathway > accessory protein (HEI10/ZIP3) (1); Cell cycle organisation > mitosis and meiosis > meiotic recombination > meiotic crossover > class I interference-sensitive crossover pathway > accessory protein (BVF1) (1)
